Phospholipid biosynthesis in Catenulispora acidiphila DSM 44928

Genome GCF_000024025.1 (Actinomycetota); 5 of 8 orthologous groups present.

- PlsC, 1-acyl-sn-glycerol-3-phosphate acyltransferase (COG0204; EC 2.3.1.51): CACI_RS15205 (WP_012787262.1, 253 aa), CACI_RS23595 (WP_015793359.1, 237 aa), CACI_RS27380 (WP_015794118.1, 313 aa), CACI_RS30020 (WP_083795871.1, 269 aa), CACI_RS39745 (WP_015796592.1, 284 aa), CACI_RS41195 (WP_015796884.1, 342 aa)
- CdsA, CDP-diglyceride synthetase (COG0575; EC 2.7.7.41): CACI_RS07635 (WP_012785748.1, 368 aa)
- Cls, Phosphatidylserine/phosphatidylglycerophosphate/cardiolipin synthase (COG1502; EC 2.7.8.8): CACI_RS13330 (WP_012786883.1, 533 aa), CACI_RS14090 (WP_012787033.1, 180 aa), CACI_RS19645 (WP_015792577.1, 1060 aa), CACI_RS20375 (WP_015792712.1, 767 aa)
- PgsA, Phosphatidylglycerophosphate synthase (COG0558; EC 2.7.8.5): CACI_RS11670 (WP_012786554.1, 205 aa), CACI_RS15515 (WP_012787324.1, 322 aa), CACI_RS38775 (WP_015796396.1, 200 aa)
- PgpB, Membrane-associated phospholipid phosphatase (COG0671; EC 3.1.3.27): CACI_RS16915 (WP_012787602.1, 256 aa), CACI_RS16920 (WP_012787603.1, 228 aa), CACI_RS17345 (WP_015792125.1, 197 aa), CACI_RS44585 (WP_015797554.1, 232 aa), CACI_RS46730 (WP_015796512.1, 229 aa)
Not found in this genome: PlsB (COG2937), Psd (COG0688), PgpA (COG1267)
